Heme O biosynthesis in Aquiflexum balticum DSM 16537

Class: Porphyrin-containing compound metabolism. Proteins placed by automatic annotation (unreviewed entries).

Sub-pathway: heme O from protoheme
Step 1 of 1: heme o synthase (EC 2.5.1.141). Genes: ctaB (SAMN00777080_2172, A0A1W2H3R8)
  heme b + (2E,6E)-farnesyl diphosphate + H2O = Fe(II)-heme o + diphosphate [RHEA:28070]
